# RNA processing > pre-mRNA splicing > U12-type-intron-specific minor spliceosome > U11 small nuclear ribonucleoprotein particle (snRNP) > protein factor (U11-35K)

Organism: Quercus lobata
Source: MapMan bin assignment (PLAZA 5.0)

Genes assigned to this bin (1):
- LOC115965953 (RNA-binding (RRM/RBD/RNP motifs) family protein)

Identifier: 16.2.4.1.1
Parent bin: RNA processing > pre-mRNA splicing > U12-type-intron-specific minor spliceosome > U11 small nuclear ribonucleoprotein particle (snRNP)
